Lipopolysaccharide biosynthesis in Roseibium hamelinense

Class: Bacterial outer membrane biogenesis. Proteins placed by automatic annotation (unreviewed entries).

Member: 3-deoxy-8-phosphooctulonate synthase (EC 2.5.1.55). Genes: kdsA (JM93_00578, A0A562THD3)
  D-arabinose 5-phosphate + phosphoenolpyruvate + H2O = 3-deoxy-alpha-D-manno-2-octulosonate-8-phosphate + phosphate [RHEA:14053]
